Chondroitin / heparan sulfate biosynthesis in Haemonchus contortus
Subsystem of Haecon_GEMv0.0 (haecon-GEM), a genome-scale metabolic model of Haemonchus contortus. It holds 25 reactions and 13 genes.

1. MAR07202, EC 2.4.1.133
   UDP-galactose + Xyl-L-Ser-[protein] -> Gal-Xyl-L-Ser-[protein] + H+ + UDP  (Golgi apparatus)
   Genes: V3C99_000313

2. MAR07203, EC 2.4.1.134
   Gal-Xyl-L-Ser-[protein] + UDP-galactose -> Gal2-Xyl-L-Ser-[protein] + H+ + UDP  (Golgi apparatus)
   Genes: V3C99_013071

3. MAR07205, EC 2.4.1.135
   Gal2-Xyl-L-Ser-[protein] + UDP-glucuronate -> 3-beta-D-glucuronosyl-3-beta-D-galactosyl-4-beta-D-galactosyl-O-beta-D-xylosylprotein + H+ + UDP  (Golgi apparatus)
   Genes: V3C99_011863 or V3C99_012278

4. MAR07207, EC 2.4.1.223
   3-beta-D-glucuronosyl-3-beta-D-galactosyl-4-beta-D-galactosyl-O-beta-D-xylosylprotein + UDP-N-acetylglucosamine -> H+ + heparan sulfate, precursor 1 + UDP  (Golgi apparatus)
   Genes: V3C99_000675

5. MAR07209, EC 2.4.1.223, 2.4.1.224, 2.4.1.225
   heparan sulfate, precursor 2 + UDP-N-acetylglucosamine -> H+ + heparan sulfate, precursor 3 + UDP  (Golgi apparatus)
   Genes: V3C99_000675 or V3C99_011950

6. MAR07211, EC 2.4.1.223, 2.4.1.224, 2.4.1.225
   heparan sulfate, precursor 4 + UDP-N-acetylglucosamine -> H+ + heparan sulfate, precursor 5 + UDP  (Golgi apparatus)
   Genes: V3C99_000675 or V3C99_011950

7. MAR07213, EC 2.4.1.223, 2.4.1.224, 2.4.1.225
   heparan sulfate, precursor 6 + UDP-N-acetylglucosamine -> H+ + heparan sulfate, precursor 7 + UDP  (Golgi apparatus)
   Genes: V3C99_000675 or V3C99_011950

8. MAR07215, EC 2.4.1.223, 2.4.1.224, 2.4.1.225
   heparan sulfate, precursor 8 + UDP-N-acetylglucosamine -> H+ + heparan sulfate, precursor 9 + UDP  (Golgi apparatus)
   Genes: V3C99_000675 or V3C99_011950

9. MAR07216, EC 2.8.2.8
   4 H2O + heparan sulfate, precursor 9 + 4 PAPS -> 4 acetate + 4 H+ + heparan sulfate, precursor 10 + 4 PAP  (Golgi apparatus)
   Genes: V3C99_007526

10. heparosan-N-sulfate-D-glucuronate glucurono-5-epimerase (MAR07217), EC 5.1.3.17
   heparan sulfate, precursor 10 -> heparan sulfate, precursor 11  (Golgi apparatus)
   Genes: V3C99_002445

11. MAR07219, EC 2.8.2.-
   heparan sulfate, precursor 12 + 3 PAPS -> 3 H+ + heparan sulfate, precursor 13 + 3 PAP  (Golgi apparatus)
   Genes: V3C99_012297

12. MAR07220, EC 2.8.2.23
   heparan sulfate, precursor 13 + PAPS -> H+ + heparan sulfate, precursor 14 + PAP  (Golgi apparatus)
   Genes: V3C99_009590 or V3C99_010508

13. MAR07221, EC 2.8.2.23, 2.8.2.29
   heparan sulfate, precursor 14 + PAPS -> H+ + heparan sulfate, precursor 15 + PAP  (Golgi apparatus)
   Genes: V3C99_009590 or V3C99_010508

14. MAR07222, EC 2.8.2.23, 2.8.2.30
   heparan sulfate, precursor 15 + PAPS -> H+ + heparan sulfate proteoglycan + PAP  (Golgi apparatus)
   Genes: V3C99_009590 or V3C99_010508

15. MAR07490
   chondroitin sulfate C (GalNAc6S-GlcA) and D (GlcNAc6S-GlcA2S), precursor 1 + 2 PAPS -> chondroitin sulfate E (GalNAc4,6diS-GlcA), precursor 2 + 2 H+ + 2 PAP  (Golgi apparatus)

16. MAR07493, EC 2.4.1.175, 2.4.1.226
   chondroitin sulfate E (GalNAc4,6diS-GlcA), precursor 2 + UDP-glucuronate -> chondroitin sulfate E (GalNAc4,6diS-GlcA), precursor 3 + H+ + UDP  (Golgi apparatus)
   Genes: V3C99_002661 or V3C99_003240

17. MAR07494, EC 2.4.1.226
   chondroitin sulfate E (GalNAc4,6diS-GlcA), precursor 3 + UDP-N-acetylglucosamine -> chondroitin sulfate E (GalNAc4,6diS-GlcA), precursor 4 + H+ + UDP  (Golgi apparatus)
   Genes: V3C99_002661 or V3C99_003240

18. MAR07495, EC 2.4.1.175, 2.4.1.226
   chondroitin sulfate A (GalNAc4S-GlcA), B (IdoA2S-GalNAc4S), and E (GalNAc4,6diS-GlcA), precursor 1 + UDP-glucuronate -> chondroitin sulfate A (GalNAc4S-GlcA) and B (IdoA2S-GalNAc4S), precursor 2 + H+ + UDP  (Golgi apparatus)
   Genes: V3C99_002661 or V3C99_003240

19. MAR07496, EC 2.4.1.226
   chondroitin sulfate A (GalNAc4S-GlcA) and B (IdoA2S-GalNAc4S), precursor 2 + UDP-N-acetylglucosamine -> chondroitin sulfate A (GalNAc4S-GlcA) and B (IdoA2S-GalNAc4S), precursor 3 + H+ + UDP  (Golgi apparatus)
   Genes: V3C99_002661 or V3C99_003240

20. MAR07497
   chondroitin sulfate A (GalNAc4S-GlcA) and B (IdoA2S-GalNAc4S), precursor 3 -> chondroitin sulfate B (IdoA2S-GalNAc4S), precursor 4  (Golgi apparatus)

21. MAR07520, EC 2.4.1.175, 2.4.1.226
   chondroitin sulfate C (GalNAc6S-GlcA) and D (GlcNAc6S-GlcA2S), precursor 1 + UDP-glucuronate -> chondroitin sulfate C (GalNAc6S-GlcA), precursor 2 + H+ + UDP  (Golgi apparatus)
   Genes: V3C99_002661 or V3C99_003240

22. MAR07521, EC 2.4.1.226
   chondroitin sulfate C (GalNAc6S-GlcA), precursor 2 + UDP-N-acetylglucosamine -> chondroitin sulfate C (GalNAc6S-GlcA), precursor 3 + H+ + UDP  (Golgi apparatus)
   Genes: V3C99_002661 or V3C99_003240

23. MAR07535, EC 2.4.1.175, 2.4.1.226
   chondroitin sulfate D (GlcNAc6S-GlcA2S) precursor 2 + UDP-glucuronate -> chondroitin sulfate D (GlcNAc6S-GlcA2S), precursor 3 + H+ + UDP  (Golgi apparatus)
   Genes: V3C99_002661 or V3C99_003240

24. MAR07536, EC 2.4.1.226
   chondroitin sulfate D (GlcNAc6S-GlcA2S), precursor 3 + UDP-N-acetylglucosamine -> chondroitin sulfate D (GlcNAc6S-GlcA2S), precursor 4 + H+ + UDP  (Golgi apparatus)
   Genes: V3C99_002661 or V3C99_003240

25. MAR07554
   chondroitin sulfate E (GalNAc4,6diS-GlcA), precursor 5b + PAPS -> chondroitin sulfate E (GalNAc4,6diS-GlcA) proteoglycan + H+ + PAP  (Golgi apparatus)
   Evidence: PMID 10956661